A KEGG organism pathway
Organism: Candidatus Pantoea soli (Prokaryotes > Bacteria > Enterobacteria > Pantoea)
Derived from the reference map by orthology, which does not show that the pathway is active here.

Reaction sequence 1:
1) Choline => Betaine aldehyde. Choline + Acceptor <=> Betaine aldehyde + Reduced acceptor (R01025, EC 1.1.99.1). Catalysed by choline dehydrogenase: betA (D8B20_18915).
2) Betaine aldehyde => Betaine. Betaine aldehyde + NAD+ + H2O <=> Betaine + NADH + 2 H+ (R02565, EC 1.2.1.8). Catalysed by betaine-aldehyde dehydrogenase: D8B20_18910, D8B20_20570. Alternatively: Betaine aldehyde + NADP+ + H2O <=> Betaine + NADPH + 2 H+ (R02566, EC 1.2.1.8). Catalysed by betaine-aldehyde dehydrogenase: D8B20_18910, D8B20_20570.

Reaction sequence 2 (genes listed for only part of it):
1) Tetrahydrofolate <=> 5,10-Methylenetetrahydrofolate. 5,10-Methylenetetrahydrofolate + Glycine + H2O <=> Tetrahydrofolate + L-Serine (R00945, EC 2.1.2.1). Catalysed by glycine hydroxymethyltransferase: D8B20_12805.
2) 5,10-Methylenetetrahydrofolate <=> 5,10-Methenyltetrahydrofolate. 5,10-Methylenetetrahydrofolate + NADP+ <=> 5,10-Methenyltetrahydrofolate + NADPH (R01220, EC 1.5.1.5). Catalysed by methylenetetrahydrofolate dehydrogenase (NADP+) / methenyltetrahydrofolate cyclohydrolase: folD (D8B20_04915).
3) 5,10-Methenyltetrahydrofolate <=> 10-Formyltetrahydrofolate. 5,10-Methenyltetrahydrofolate + H2O <=> 10-Formyltetrahydrofolate + H+ (R01655, EC 3.5.4.9). Catalysed by methylenetetrahydrofolate dehydrogenase (NADP+) / methenyltetrahydrofolate cyclohydrolase: folD.
4) 10-Formyltetrahydrofolate <=> Tetrahydrofolate. Reaction R00943. No gene is listed for this step.

Further reactions:
- L-Methionine => S-Adenosyl-L-methionine. Orthophosphate + Diphosphate + S-Adenosyl-L-methionine <=> ATP + L-Methionine + H2O (R00177, EC 2.5.1.6). Catalysed by S-adenosylmethionine synthetase: metK (D8B20_14175).
- 5-Methyltetrahydrofolate <=> Tetrahydrofolate. 5-Methyltetrahydrofolate + L-Homocysteine <=> Tetrahydrofolate + L-Methionine (R00946, EC 2.1.1.13). Catalysed by 5-methyltetrahydrofolate--homocysteine methyltransferase: D8B20_01115.
- Tetrahydrofolate <=> 5,10-Methylenetetrahydrofolate. [Protein]-S8-aminomethyldihydrolipoyllysine + Tetrahydrofolate <=> Dihydrolipoylprotein + 5,10-Methylenetetrahydrofolate + Ammonia (R04125, EC 2.1.2.10). Catalysed by glycine cleavage system T protein (aminomethyltransferase): gcvT (D8B20_14020).
- 5,10-Methylenetetrahydrofolate <=> Dihydrofolate. dUMP + 5,10-Methylenetetrahydrofolate <=> Dihydrofolate + dTMP (R02101, EC 2.1.1.45). Catalysed by thymidylate synthase: D8B20_13825.
- Dihydrofolate <=> Tetrahydrofolate. Tetrahydrofolate + NAD+ <=> Dihydrofolate + NADH + H+ (R00936, EC 1.5.1.3). Catalysed by dihydrofolate reductase: D8B20_03125.
- Dihydrofolate <=> Tetrahydrofolate. Tetrahydrofolate + NADP+ <=> Dihydrofolate + NADPH + H+ (R00939, EC 1.5.1.3). Catalysed by dihydrofolate reductase: D8B20_03125.
- 5,10-Methylenetetrahydrofolate => 5-Methyltetrahydrofolate. 5-Methyltetrahydrofolate + NAD+ <=> 5,10-Methylenetetrahydrofolate + NADH + H+ (R07168, EC 1.5.1.54). Catalysed by methylenetetrahydrofolate reductase (NADH): D8B20_16760.
- 5,10-Methenyltetrahydrofolate => Folinic acid. Folinic acid <=> 5,10-Methenyltetrahydrofolate + H2O (R02300, EC 2.1.2.10). Catalysed by glycine cleavage system T protein (aminomethyltransferase): gcvT.
- Folinic acid => 5,10-Methenyltetrahydrofolate. ATP + Folinic acid + H+ <=> ADP + Orthophosphate + 5,10-Methenyltetrahydrofolate (R02301, EC 6.3.3.2). Catalysed by 5-formyltetrahydrofolate cyclo-ligase: D8B20_14055.
- 5,10-Methenyltetrahydrofolate => Tetrahydrofolate. 5'-Phosphoribosylglycinamide + 5,10-Methenyltetrahydrofolate + H2O <=> 5'-Phosphoribosyl-N-formylglycinamide + Tetrahydrofolate (R04326, EC 2.1.2.2). Catalysed by phosphoribosylglycinamide formyltransferase 1: D8B20_12590.
- 10-Formyltetrahydrofolate => Tetrahydrofolate. 10-Formyltetrahydrofolate + H2O <=> Formate + Tetrahydrofolate (R00944, EC 3.5.1.10). Catalysed by formyltetrahydrofolate deformylase: purU (D8B20_09350).
- 10-Formyltetrahydrofolate <=> Tetrahydrofolate. 10-Formyltetrahydrofolate + 5'-Phosphoribosylglycinamide <=> Tetrahydrofolate + 5'-Phosphoribosyl-N-formylglycinamide (R04325, EC 2.1.2.2). Catalysed by phosphoribosylglycinamide formyltransferase 1: D8B20_12590.
- 10-Formyltetrahydrofolate <=> Tetrahydrofolate. 10-Formyltetrahydrofolate + 1-(5'-Phosphoribosyl)-5-amino-4-imidazolecarboxamide <=> Tetrahydrofolate + 1-(5'-Phosphoribosyl)-5-formamido-4-imidazolecarboxamide (R04560, EC 2.1.2.3). Catalysed by phosphoribosylaminoimidazolecarboxamide formyltransferase / IMP cyclohydrolase: purH (D8B20_01055).
- L-Homocysteine => L-Methionine. S-Methyl-L-methionine + L-Homocysteine <=> 2 L-Methionine (R11063, EC 2.1.1.10). Catalysed by homocysteine S-methyltransferase: D8B20_13095.
- Folate => Tetrahydrofolate. Tetrahydrofolate + 2 NAD+ <=> Folate + 2 NADH + 2 H+ (R00937, EC 1.5.1.3). Catalysed by dihydrofolate reductase: D8B20_03125.
- Folate => Tetrahydrofolate. Tetrahydrofolate + 2 NADP+ <=> Folate + 2 NADPH + 2 H+ (R00940, EC 1.5.1.3). Catalysed by dihydrofolate reductase: D8B20_03125.
- Folate <=> Dihydrofolate. Dihydrofolate + NAD+ <=> Folate + NADH + H+ (R02235, EC 1.5.1.3). Catalysed by dihydrofolate reductase: D8B20_03125.
- Folate <=> Dihydrofolate. Dihydrofolate + NADP+ <=> Folate + NADPH + H+ (R02236, EC 1.5.1.3). Catalysed by dihydrofolate reductase: D8B20_03125.

Other genes on the map:
- D8B20_14010: aminomethyl-transferring glycine dehydrogenase [K00281; EC 1.4.4.2]
- lpdA (D8B20_03430): dihydrolipoyl dehydrogenase [K00382; EC 1.8.1.4]
- gcvH (D8B20_14015): glycine cleavage system protein GcvH [K02437]

Compounds on the reference map, across all species:
Tetrahydrofolate; 5,10-Methylenetetrahydrofolate; 10-Formyltetrahydrofolate; Dihydrofolate; 5-Methyltetrahydrofolate; 5,10-Methenyltetrahydrofolate; Folate; 5-Formiminotetrahydrofolate; Folinic acid

The pathway described above: One carbon pool by folate - Candidatus Pantoea soli
KEGG pathway pdis00670
Class: Metabolism > Metabolism of cofactors and vitamins

Modules complete in this genome:
- Tetrahydrofolate biosynthesis, GTP => THF (M00126)
- Betaine biosynthesis, choline => betaine (M00555)
- Glycine cleavage system (M00621)

Related pathways:
- Folate biosynthesis
